One subsystem of EMBL GEMs Desulfotomaculum thermocisternum DSM 10259, a genome-scale metabolic model of Desulfotomaculum thermocisternum DSM 10259: 3 reactions and 3 genes.
The model file names no subsystems; reactions are grouped by the subsystem or pathway that their identifiers have in BiGG, VMH, KEGG or MetaCyc, so a group may be only a fragment of its pathway.

1. ACP1 FMN, EC 3.1.3.2
   FMN + H2O -> Phosphate + Riboflavin  (cytosol)
   Genes: WP_027357423.1

2. GTP cyclohydrolase II
   GTP + 3 H2O -> Formate + 2 H+ + Diphosphate + 2 5 Diamino 6 hydroxy 4 5 phosphoribosylamino pyrimidine  (cytosol)
   Genes: WP_027356679.1

3. Diaminohydroxyphosphoribosylaminopyrimidine deaminase
   H+ + H2O + 2 5 Diamino 6 hydroxy 4 5 phosphoribosylamino pyrimidine -> 5-Amino-6-(5'-phosphoribosylamino)uracil + Ammonium  (cytosol)
   Genes: WP_034634793.1

Subsystem: Riboflavin metabolism